# Valine, leucine and isoleucine degradation - Coprothermobacter proteolyticus
KEGG pathway cpo00280
Organism: Coprothermobacter proteolyticus (Prokaryotes > Bacteria > Coprothermobacterota > Coprothermobacter)
Projected from a reference pathway through KEGG orthologs, so not all of it need apply to this organism.
Class: Metabolism > Amino acid metabolism

## Propanoyl-CoA metabolism, propanoyl-CoA => succinyl-CoA (module M00741, partly present)
1. Propanoyl-CoA => (S)-Methylmalonyl-CoA. Reaction R01859. No gene is listed for this step.
2. (S)-Methylmalonyl-CoA <=> (R)-Methylmalonyl-CoA. (R)-Methylmalonyl-CoA <=> (S)-Methylmalonyl-CoA (R02765, EC 5.1.99.1). Catalysed by methylmalonyl-CoA/ethylmalonyl-CoA epimerase: COPRO5265_0911.
3. (R)-Methylmalonyl-CoA <=> Succinyl-CoA (R00833, EC 5.4.99.2). Catalysed by methylmalonyl-CoA mutase, N-terminal domain: COPRO5265_0914; methylmalonyl-CoA mutase, C-terminal domain: COPRO5265_0913.

## Further reactions
Enzyme N6-(dihydrolipoyl)lysine => Enzyme N6-(lipoyl)lysine. Enzyme N6-(dihydrolipoyl)lysine + NAD+ <=> Enzyme N6-(lipoyl)lysine + NADH + H+ (R07618, EC 1.8.1.4). Catalysed by dihydrolipoyl dehydrogenase: COPRO5265_1188.
Acetyl-CoA <=> Acetoacetyl-CoA. 2 Acetyl-CoA <=> CoA + Acetoacetyl-CoA (R00238, EC 2.3.1.9). Catalysed by acetyl-CoA C-acetyltransferase: COPRO5265_1386.
